Amino acids and related molecules in Gemmata obscuriglobus UQM 2246
Subsystem of EMBL GEMs Gemmata obscuriglobus UQM 2246, a genome-scale metabolic model of Gemmata obscuriglobus UQM 2246. It holds 8 reactions and 6 genes.
The model file names no subsystems; reactions are grouped by the subsystem or pathway that their identifiers have in BiGG, VMH, KEGG or MetaCyc, so a group may be only a fragment of its pathway.

- N2-Acetyl-L-ornithine + H2O -> Acetate + L Ornithine in the cytosol. Acetylornithine deacetylase (EC 3.5.1.14, 3.5.1.16), encoded by WP_010036319.1.
- H2O + N6 Acetyl LL 2 6 diaminopimelate <-> LL-2,6-Diaminoheptanedioate + Acetate in the cytosol. N6 acetyl LL 2 6 diaminoheptanedioate amidohydrolase, encoded by WP_010041365.1.
- Carbamoyl phosphate + L Ornithine <-> L-Citrulline + H+ + Phosphate in the cytosol. Ornithine carbamoyltransferase (EC 2.1.3.3), encoded by WP_010045323.1.
- Acetyl-CoA + H2O + 2,3,4,5-Tetrahydrodipicolinate -> CoA + N Acetyl L 2 amino 6 oxopimelate in the cytosol. Tetrahydrodipicolinate acetyltransferase (EC 2.3.1.-, 2.3.1.89), encoded by WP_010034450.1.
- L-Glutamate + N Acetyl L 2 amino 6 oxopimelate -> 2-Oxoglutarate + N6 Acetyl LL 2 6 diaminopimelate in the cytosol. Acetyl L L diaminopimelate aminotransferase, no gene assigned.
- D-erythro-1-(Imidazol-4-yl)glycerol 3-phosphate + H+ -> H2O + 3-(Imidazol-4-yl)-2-oxopropyl phosphate in the cytosol. Imidazoleglycerol phosphate dehydratase (EC 4.2.1.19), encoded by WP_010037744.1.
- Reduced thioredoxin + L Methionine S oxide -> H2O + L-Methionine + Oxidized thioredoxin in the cytosol. L methionine S oxide reductase  trdrd (EC 1.8.4.13, 1.8.4.14), encoded by WP_010041223.1.
- Hydrogen peroxide + L-Methionine -> H2O + L Methionine S oxide in the cytosol. L methionine S oxide reductase  H2O2, encoded by WP_010041223.1.